Acylcarnitine 5-hydroxypentanoylcarnitine (SMP0123326, PW124782)

Organism: Homo sapiens
Category: Metabolic

Summary
5-hydroxypentanoylcarnitine is an acylcarnitine. The general role of acylcarnitines is to transport acyl-groups, organic acids and fatty acids, from the cytoplasm into the mitochondria so that they can be broken down to produce energy. As part of this process, 5-hydroxypentanoic acid is first transported into the cell via the long-chain fatty acid transport protein 1 (FATP1). Once inside the cell it undergoes a reaction to form an acyl-CoA derivative called 5-hydroxypentanoyl-CoA. This reaction is facilitated by the long-chain fatty-acid CoA ligase 1 protein, which adds a CoA moiety to appropriate acyl groups. Many acyl-CoA groups will then further react with other zwitterionic compounds such as carnitine (to form acylcarnitines) and amino acids (to form acyl amides). The carnitine needed to form acylcarnitines inside the cell is transported into the cell by the organic cation/carnitine transporter 2. In forming an acylcarnitine derivative, 5-hydroxypentanoyl-CoA reacts with L-carnitine to form 5-hydroxypentanoylcarnitine. This reaction is catalyzed by carnitine O-palmitoyltransferase. This enzyme resides in the mitochondrial outer membrane. While this reaction takes place, the 5-hydroxypentanoylcarnitine is moved into the mitochondrial intermembrane space. Following the reaction, the newly synthesized acylcarnitine is transported into the mitochondrial matrix by a mitochondrial carnitine/acylcarnitine carrier protein found in the mitochondrial inner membrane. Once in the matrix, 5-hydroxypentanoylcarnitine can react with the carnitine O-palmitoyltransferase 2 enzyme found in the mitochondrial inner membrane to once again form 5-hydroxypentanoyl-CoA and L-carnitine. 5-hydroxypentanoyl-CoA then enters into the mitochondrial beta-oxidation pathway to form aceytl-CoA. Acetyl-CoA can go on to enter the TCA cycle, or it can react with L-carnitine to form L-acetylcarnitine in a reaction catalyzed by Carnitine O-acetyltransferase. This reaction can occur in both directions, and L-acetylcarnitine and CoA can react to form acetyl-CoA and L-carnitine in certain circumstances. Finally, acetyl-CoA in the cytosol can be catalyzed by acetyl-CoA carboxylase 1 to form malonyl-CoA, which inhibits the action of carnitine O-palmitoyltransferase 1, thereby preventing 5-hydroxypentanoylcarnitine from forming and thereby preventing it from being transported into the mitochondria.

Reactions among these elements
1. Malonyl-CoA => Acetyl-CoA + Carbon dioxide; catalysed by Malonyl-CoA decarboxylase, mitochondrial (MLYCD)
2. Acetyl-CoA + L-Carnitine <=> L-Acetylcarnitine + Coenzyme A; catalysed by Carnitine O-acetyltransferase (CRAT)
3. L-Acetylcarnitine + L-Carnitine => Acetyl-CoA + Coenzyme A; catalysed by Carnitine O-acetyltransferase (CRAT)
4. Acetyl-CoA => Malonyl-CoA; catalysed by Acetyl-CoA carboxylase 1 (ACACA)

Proteins
Carnitine O-palmitoyltransferase 1, liver isoform (CPT1A, P50416); Long-chain fatty acid transport protein 1 (SLC27A1, Q6PCB7); Mitochondrial carnitine/acylcarnitine carrier protein (SLC25A20, O43772); Long-chain-fatty-acid--CoA ligase 1 (ACSL1, P33121); Acetyl-CoA carboxylase 1 (ACACA, Q13085); Malonyl-CoA decarboxylase, mitochondrial (MLYCD, O95822); Carnitine O-palmitoyltransferase 2, mitochondrial (CPT2, P23786); Carnitine O-acetyltransferase (CRAT, P43155); Transporter

Genes in the diagram
SLC22A5

Compounds and other labels in the diagram
Acetyl-CoA; Adenosine monophosphate; Adenosine triphosphate; Biotin; Carbon dioxide; Coenzyme A; Fatty Acids; L-Acetylcarnitine; L-Carnitine; Magnesium; Malonyl-CoA; Manganese; Pyrophosphate

References
PMID 1607358, PMID 8584017, PMID 14702039, PMID 12189492, PMID 7892212